Translation factors in Geoalkalibacter subterraneus Red1

Genome GCF_000827125.1 (Thermodesulfobacteriota); 12 of 21 orthologous groups present.

- TufA, Translation elongation factor EF-Tu, a GTPase (COG0050): GSUB_RS12660 (WP_040201096.1, 396 aa)
- Pth, Peptidyl-tRNA hydrolase (COG0193; EC 3.1.1.29): GSUB_RS05590 (WP_052464600.1, 191 aa)
- PrfA, Protein chain release factor RF1 (COG0216): GSUB_RS02505 (WP_040199045.1, 355 aa)
- Efp, Translation elongation factor P (EF-P)/translation initiation factor 5A (eIF-5A) (COG0231): GSUB_RS03865 (WP_040199273.1, 187 aa), GSUB_RS19930 (WP_040199274.1, 102 aa)
- Tsf, Translation elongation factor EF-Ts (COG0264): GSUB_RS10975 (WP_040200820.1, 303 aa)
- InfC, Translation initiation factor IF-3 (COG0290): GSUB_RS07745 (WP_040200083.1, 173 aa)
- InfA, Translation initiation factor IF-1 (COG0361): GSUB_RS07595 (WP_040200051.1, 72 aa)
- FusA, Translation elongation factor EF-G, a GTPase (COG0480): GSUB_RS02410 (WP_040199028.1, 687 aa), GSUB_RS05760 (WP_040199696.1, 692 aa), GSUB_RS12665 (WP_040201097.1, 692 aa)
- InfB, Translation initiation factor IF-2, a GTPase (COG0532): GSUB_RS06875 (WP_040199900.1, 936 aa)
- PrfB, Protein chain release factor PrfB (COG1186): GSUB_RS06255 (WP_040199783.1, 137 aa), GSUB_RS10485 (WP_200890138.1, 364 aa)
- SelB, Selenocysteine-specific translation elongation factor SelB (COG3276): GSUB_RS12890 (WP_040201142.1, 638 aa)
- PrfC, Peptide chain release factor RF-3 (COG4108): GSUB_RS03930 (WP_040199284.1, 528 aa)
Not found in this genome: SUI1 (COG0023), SUI2 (COG1093), GCD2 (COG1184), eRF1 (COG1503), GCD7 (COG1601), TIF6 (COG1976), EFB1 (COG2092), TEF1 (COG5256), GCD11 (COG5257)
